One subsystem of EMBL GEMs Prauserella marina DSM 45268, a genome-scale metabolic model of Prauserella marina DSM 45268: 3 reactions and 3 genes.
The model file names no subsystems; reactions are grouped by the subsystem or pathway that their identifiers have in BiGG, VMH, KEGG or MetaCyc, so a group may be only a fragment of its pathway.

reaction | equation | compartment | EC | gene rule | PMID
Beta-glucosidase | H2O + Cellobiose => 2 D-Glucose | cytosol | 3.2.1.74 | WP_091810164.1 | -
Alpha glucosidase | H2O + Maltose => 2 D-Glucose | cytosol | 3.2.1.20 | WP_091805688.1 | -
Maltose phosphorylase | Maltose + Phosphate => D-Glucose + Beta D Glucose 1 phosphate | cytosol | 2.4.1.8 | WP_091808318.1 | -

Subsystem: Starch and sucrose metabolism